UDP-N-acetyl-D-glucosamine biosynthesis II in Saccharina japonica
Subsystem of 16bestgem Saccharina japonica, a genome-scale metabolic model of Saccharina japonica. It holds 5 reactions and 28 genes.

- D-glucopyranose + ATP → ADP + H+ + D-glucopyranose 6-phosphate in the cytosol. hexokinase, encoded by (SJ13355) or (SJ04919) or (SJ07672) or (SJ19906) or (SJ12224).
- α-D-glucose 6-phosphate ⇌ β-D-fructofuranose 6-phosphate in the cytosol. beta-D-Glucose 6-phosphate ketol-isomerase, encoded by (SJ08179) or (SJ00085) or (SJ05004) or (SJ06599) or (SJ00085 and SJ08179).
- β-D-fructofuranose 6-phosphate + L-glutamine ⇌ D-glucosamine 6-phosphate + L-glutamate in the cytosol. D-fructose-6-phosphate amidotransferase, encoded by (SJ18633 and SJ03419) or (SJ04442) or (SJ18633) or (SJ03419) or (SJ07743 and SJ00411) or (SJ07743).
- N-acetyl-D-glucosamine 6-phosphate ⇌ N-acetyl-α-D-glucosamine 1-phosphate in the cytosol. N-Acetyl-D-glucosamine 1-phosphate 1,6-phosphomutase, encoded by (SJ15296 and SJ11575 and SJ09338 and SJ22202 and SJ15294) or (SJ15928) or (SJ12467) or (SJ00042) or (SJ11575 and SJ22202 and SJ09338) or (SJ15294 and SJ15296).
- UTP + N-acetyl-α-D-glucosamine 1-phosphate + H+ → UDP-N-acetyl-α-D-glucosamine + diphosphate in the cytosol. UTP:N-acetyl-alpha-D-glucosamine-1-phosphate uridylyltransferase, encoded by (SJ06954) or (SJ08662) or (SJ16454) or (SJ08662 and SJ06954) or (SJ15134) or (SJ13252) or (SJ03148).

Genes: SJ13355, SJ04919, SJ07672, SJ19906, SJ12224, SJ18633, SJ03419, SJ04442, SJ07743, SJ00411, SJ06954, SJ08662, SJ16454, SJ15134, SJ13252, SJ03148, SJ08179, SJ00085, SJ05004, SJ06599, SJ15296, SJ11575, SJ09338, SJ22202, SJ15294, SJ15928, SJ12467, SJ00042